Lysine biosynthesis in TM7 phylum oral taxon 349 PM007

Genome GCA_018127705.1 (Other_Bacteria); 2 of 12 orthologous groups present.

- DapF, Diaminopimelate epimerase (COG0253; EC 5.1.1.7): J5A52_03410 (QUB37171.1, 250 aa)
  (2S,6S)-2,6-diaminopimelate = meso-2,6-diaminopimelate
- LysX, LysW-2-aminoadipate ligase (COG0189; EC 6.3.2.43): J5A52_00915 (QUB37659.1, 303 aa)
  [amino-group carrier protein]-C-terminal-L-glutamate + L-2-aminoadipate + ATP = [amino-group carrier protein]-C-terminal-N-(1,4-dicarboxybutan-1-yl)-L-glutamine + ADP + phosphate + H(+)
Not found in this genome: MetL1 (COG0527), Asd (COG0136), DapA (COG0329), DapB (COG0289), DapD (COG2171), AbgB (COG1473), LysA (COG0019), ARO8 (COG1167), Lys2b (COG3320), Saccharopine reductase (COG1748)
